Organism: Mus musculus (translated from human by orthology)

Regulation collected from pathway and interaction resources:
1. E2f4 (Transcription factor E2F4) regulates transcription of [this gene product] [HTRIdb; PMID 17531812]

Target: Or4f4-ps1
Identifier: A0A286YE47